Organism: Sphingobium vermicomposti. Proteins placed by automatic annotation (unreviewed entries).

Member: phosphatidylglycerol--prolipoprotein diacylglyceryl transferase (EC 2.5.1.145). Genes: lgt (FHS54_001721, A0A846MFQ0)
  L-cysteinyl-[prolipoprotein] + a 1,2-diacyl-sn-glycero-3-phospho-(1'-sn-glycerol) = an S-1,2-diacyl-sn-glyceryl-L-cysteinyl-[prolipoprotein] + sn-glycerol 1-phosphate + H(+) [RHEA:56712]

Pathway: lipoprotein biosynthesis (diacylglyceryl transfer) (protein modification) in Sphingobium vermicomposti.
